# Protein translocation > mitochondrion > inner mitochondrion membrane TIM22 insertion system

Organism: Lupinus albus
Source: MapMan bin assignment (PLAZA 5.0)

Protein translocation > mitochondrion > inner mitochondrion membrane TIM22 insertion system > component Tim22 (1):
- Lalb_Chr03g0024401

Protein translocation > mitochondrion > inner mitochondrion membrane TIM22 insertion system > component Tim8 (1):
Lalb_Chr08g0237411

Protein translocation > mitochondrion > inner mitochondrion membrane TIM22 insertion system > component Tim9 (2):
- Lalb_Chr19g0137831
- Lalb_Chr03g0026631

Protein translocation > mitochondrion > inner mitochondrion membrane TIM22 insertion system > component Tim10 (2):
- Lalb_Chr24g0397121
- Lalb_Chr22g0352421

Protein translocation > mitochondrion > inner mitochondrion membrane TIM22 insertion system > component Tim13 (1):
- Lalb_Chr24g0402741

Identifier: 23.2.4
Parent bin: Protein translocation > mitochondrion
Child terms with annotated genes: Protein translocation > mitochondrion > inner mitochondrion membrane TIM22 insertion system > component Tim22 (1); Protein translocation > mitochondrion > inner mitochondrion membrane TIM22 insertion system > component Tim8 (1); Protein translocation > mitochondrion > inner mitochondrion membrane TIM22 insertion system > component Tim9 (2); Protein translocation > mitochondrion > inner mitochondrion membrane TIM22 insertion system > component Tim10 (2); Protein translocation > mitochondrion > inner mitochondrion membrane TIM22 insertion system > component Tim13 (1)
